Glycogen biosynthesis in Erwinia psidii

Class: Glycan biosynthesis. Proteins placed by automatic annotation (unreviewed entries).

Member: glucose-1-phosphate adenylyltransferase (EC 2.7.7.27). Genes: glgC (EB241_12980, A0A3N6TR98)
  alpha-D-glucose 1-phosphate + ATP + H(+) = ADP-alpha-D-glucose + diphosphate [RHEA:12120]
Member: starch synthase (EC 2.4.1.21). Genes: glgA (EB241_12985, A0A3N6SD12)
  [(1->4)-alpha-D-glucosyl](n) + ADP-alpha-D-glucose = [(1->4)-alpha-D-glucosyl](n+1) + ADP + H(+) [RHEA:18189]
Other members. Genes: glgB (EB241_12970, A0A3N6S977)
